Pathway: Aminobenzoate degradation - Nocardioides jishulii
KEGG pathway noi00627
Organism: Nocardioides jishulii (Prokaryotes > Bacteria > Actinomycetota > Nocardioides)
Derived from the reference map by orthology, which does not show that the pathway is active here.
Only part of this genome's gene assignments is listed here.
Class: Metabolism > Xenobiotics biodegradation and metabolism

## Reactions
* Crotonoyl-CoA => (S)-3-Hydroxybutanoyl-CoA. (S)-3-Hydroxybutanoyl-CoA <=> Crotonoyl-CoA + H2O (R03026, EC 4.2.1.17). Catalysed by enoyl-CoA hydratase: FCL41_11210, FCL41_11960.
* Benzamide => Benzoate. Benzamide + H2O <=> Benzoate + Ammonia (R05590, EC 3.5.1.4). Catalysed by amidase: FCL41_05285, FCL41_14665.
